Gut microbiome atlas model msp_0384: Biotin metabolism
Organism: unclassified Clostridiales 5 (metagenomic species pangenome msp_0384)
3 reactions.
The model file names no subsystems; reactions are grouped by the subsystem or pathway that their identifiers have in BiGG, VMH, KEGG or MetaCyc, so a group may be only a fragment of its pathway.

1. Biotin:CoA ligase (AMP-forming) (rxn00792), EC 6.2.1.11, 6.3.4.9, 6.3.4.10, 6.3.4.11, 6.3.4.15
   PPi + Biotinyl-5-AMP => ATP + H+ + BIOT  (cytosol)

2. 6-Carboxyhexanoyl-CoA:L-alanine C-carboxyhexanoyltransferase (rxn02297), EC 2.3.1.47
   L-Alanine + H+ + Pimeloyl-CoA => CoA + CO2 + 8-Amino-7-oxononanoate  (cytosol)

3. Biotinyl-5'-AMP:apo-[carboxylase] ligase (AMP-forming) (rxn06864), EC 6.3.4.9, 6.3.4.10, 6.3.4.11, 6.3.4.15
   Biotinyl-5-AMP + Apo-[carboxylase] => AMP + Holo-[carboxylase]  (cytosol)